LPS core biosynthesis in Halopseudomonas yangmingensis

Class: Bacterial outer membrane biogenesis. Proteins placed by automatic annotation (unreviewed entries).

Member: D-glycero-beta-D-manno-heptose-7-phosphate kinase (EC 2.7.1.167); D-glycero-beta-D-manno-heptose 1-phosphate adenylyltransferase (EC 2.7.7.70). Genes: hldE (SAMN05216217_11245, A0A1I4T0H4)
  D-glycero-beta-D-manno-heptose 7-phosphate + ATP = D-glycero-beta-D-manno-heptose 1,7-bisphosphate + ADP + H(+) [RHEA:27473]
  D-glycero-beta-D-manno-heptose 1-phosphate + ATP + H(+) = ADP-D-glycero-beta-D-manno-heptose + diphosphate [RHEA:27465]
Member: lipid IVA 3-deoxy-D-manno-octulosonic acid transferase (EC 2.4.99.12). Genes: SAMN05216217_101145 (A0A1I4N9B3)
  lipid IVA (E. coli) + CMP-3-deoxy-beta-D-manno-octulosonate = alpha-Kdo-(2->6)-lipid IVA (E. coli) + CMP + H(+) [RHEA:28066]
Other members. Genes: SAMN05216217_11284 (A0A1I4T2L8)
